Ubiquinone and other terpenoid-quinone biosynthesis - Natrinema thermotolerans
KEGG pathway hjt00130
Organism: Natrinema thermotolerans (Prokaryotes > Archaea > Methanobacteriota > Natrinema)
Projected from a reference pathway through KEGG orthologs, so not all of it need apply to this organism.
Class: Metabolism > Metabolism of cofactors and vitamins

Menaquinone biosynthesis, chorismate (+ polyprenyl-PP) => menaquinol (module M00116, partly present)
1) Chorismate <=> Isochorismate. Reaction R01717. No gene is listed for this step.
2) Isochorismate => 2-Succinyl-5-enolpyruvyl-6-hydroxy-3-cyclohexene-1-carboxylate. Isochorismate + 2-Oxoglutarate <=> 2-Succinyl-5-enolpyruvyl-6-hydroxy-3-cyclohexene-1-carboxylate + CO2 (R08165, EC 2.2.1.9). Catalysed by 2-succinyl-5-enolpyruvyl-6-hydroxy-3-cyclohexene-1-carboxylate synthase: DVR14_01690.
3) 2-Succinyl-5-enolpyruvyl-6-hydroxy-3-cyclohexene-1-carboxylate => (1R,6R)-6-Hydroxy-2-succinylcyclohexa-2,4-diene-1-carboxylate. Reaction R08166. No gene is listed for this step.
4) (1R,6R)-6-Hydroxy-2-succinylcyclohexa-2,4-diene-1-carboxylate => 2-Succinylbenzoate. 2-Succinylbenzoate + H2O <=> (1R,6R)-6-Hydroxy-2-succinylcyclohexa-2,4-diene-1-carboxylate (R04031, EC 4.2.1.113). Catalysed by o-succinylbenzoate synthase: DVR14_01725.
5) 2-Succinylbenzoate => 2-Succinylbenzoyl-CoA. ATP + 2-Succinylbenzoate + CoA <=> AMP + Diphosphate + 2-Succinylbenzoyl-CoA (R04030, EC 6.2.1.26). Catalysed by o-succinylbenzoate---CoA ligase: menE (DVR14_01730).
6) 2-Succinylbenzoyl-CoA <=> 1,4-Dihydroxy-2-naphthoyl-CoA. 2-Succinylbenzoyl-CoA <=> 1,4-Dihydroxy-2-naphthoyl-CoA + H2O (R07263, EC 4.1.3.36). Catalysed by naphthoate synthase: DVR14_01710.
7) 1,4-Dihydroxy-2-naphthoyl-CoA => 1,4-Dihydroxy-2-naphthoate. Reaction R07262. No gene is listed for this step.
8) 1,4-Dihydroxy-2-naphthoate + all-trans-Polyprenyl diphosphate => Demethylmenaquinol. all-trans-Polyprenyl diphosphate + 1,4-Dihydroxy-2-naphthoate <=> Demethylmenaquinol + Diphosphate + CO2 (R10757, EC 2.5.1.74). Catalysed by 1,4-dihydroxy-2-naphthoate polyprenyltransferase: DVR14_01720.
9) Demethylmenaquinol => Menaquinol. Reaction R09736. No gene is listed for this step.
